Organism: Gloeophyllum trabeum ATCC 11539. Proteins placed by automatic annotation (unreviewed entries).

Other members. Genes: GLOTRDRAFT_80749 (S7PW61)

Pathway: purine nucleoside salvage (purine metabolism) in Gloeophyllum trabeum ATCC 11539.
